Organism: Pisum sativum
Source: MapMan bin assignment (PLAZA 5.0)

Genes assigned to this bin (7):
Psat0s1953g0280, Psat7g089800, Psat1g001040, Psat1g189360, Psat6g160000, Psat4g173520, Psat0s2469g0040

MapMan bin: Phytohormone action > gibberellin > modification and degradation > gibberellin 2-oxidase (Ga2-Ox)
Identifier: 11.6.3.4
Parent bin: Phytohormone action > gibberellin > modification and degradation
